Pathway: Protein processing in endoplasmic reticulum - Candidatus Fermentimicrarchaeum limneticum
KEGG pathway flt04141
Organism: Candidatus Fermentimicrarchaeum limneticum (Prokaryotes > Archaea > Microcaldota > Fermentimicrarchaeum)
Derived from the reference map by orthology, which does not show that the pathway is active here.
Class: Genetic Information Processing > Folding, sorting and degradation

The endoplasmic reticulum (ER) is a subcellular organelle where proteins are folded with the help of lumenal chaperones. Newly synthesized peptides enter the ER via the sec61 pore and are glycosylated. Correctly folded proteins are packaged into transport vesicles that shuttle them to the Golgi complex. Misfolded proteins are retained within the ER lumen in complex with molecular chaperones. Proteins that are terminally misfolded bind to BiP and are directed toward degradation through the proteasome in a process called ER-associated degradation (ERAD). Accumulation of misfolded proteins in the ER causes ER stress and activates a signaling pathway called the unfolded protein response (UPR). In certain severe situations, however, the protective mechanisms activated by the UPR are not sufficient to restore normal ER function and cells die by apoptosis.

## Genes
  Sv326_0523: hypothetical protein [K07342]
  Sv326_1132: AAA family ATPase Cdc48 [K13525]
  Sv326_0272: Hsp20/alpha crystallin family protein [K13993]
  Sv326_0460: Heat-shock protein Hsp20 [K13993]
  Sv326_0930: Eukaryotic translation initiation factor 2 alpha subunit [K03237]
